Reactions with no subsystem in Aliivibrio sp. (part 3 of 3)
Subsystem of Aliivibrio_sp__A20_bc64__testmultiplegenomes_RAST_fbamodel_SEED_model (TheMEMOLab/SalmonMicrobialGenomeAtlas_SMGA), a genome-scale metabolic model of Aliivibrio sp.. It holds 316 reactions and 247 genes.

reaction | equation | compartment | EC | gene rule | PMID
rxn13741_c0: proline oxidase | L-Proline + Ubiquinone-8 → H+ + 1-Pyrroline-5-carboxylate + Ubiquinol-8 | cytosol_0 | 1.5.1.2 | Aliivibrio_sp._A20_bc64__testmultiplegenomes.RAST.CDS.3861 | -
rxn05248_c0: FACOAL150(anteiso) | ATP + CoA + fa4 → PPi + AMP + fa4coa | cytosol_0 | 6.2.1.3 | Aliivibrio_sp._A20_bc64__testmultiplegenomes.RAST.CDS.199 or Aliivibrio_sp._A20_bc64__testmultiplegenomes.RAST.CDS.1035 or Aliivibrio_sp._A20_bc64__testmultiplegenomes.RAST.CDS.1043 or Aliivibrio_sp._A20_bc64__testmultiplegenomes.RAST.CDS.1593 | -
rxn07981_c0: 3-hydroxyacyl-[acyl-carrier-protein] dehydratase (n-C4:0) | (R)-3-Hydroxyacyl-[acyl-carrier protein] ⇌ H2O + But-2-enoyl-[acyl-carrier protein] | cytosol_0 | 4.2.1.58 | Aliivibrio_sp._A20_bc64__testmultiplegenomes.RAST.CDS.2068 | -
rxn10256_c0: isopentadecanoyl-Diacylglycerol kinase | ATP + 1,2-Diisopentadecanoyl-sn-glycerol ⇌ ADP + 1,2-diisopentadecanoyl-sn-glycerol 3-phosphate | cytosol_0 | 2.7.1.107 | Aliivibrio_sp._A20_bc64__testmultiplegenomes.RAST.CDS.1152 | -
rxn10223_c0: isopentadecanoyl-phosphatidate cytidylyltransferase | CTP + 1,2-diisopentadecanoyl-sn-glycerol 3-phosphate → PPi + H+ + CDP-1,2-diisopentadecanoylglycerol | cytosol_0 | 2.7.7.41 | Aliivibrio_sp._A20_bc64__testmultiplegenomes.RAST.CDS.1329 | -
rxn10314_c0: anteisopentadecanoyl-lipoteichoic acid synthesis (n=24), linked, N-acetylglucosamine substituted | 24 UDP-N-acetylglucosamine + Anteisopentadecanoyllipoteichoic acid (n=24), linked, unsubstituted ⇌ 24 UDP + Anteisopentadecanoyllipoteichoic acid (n=24), linked, N-acetyl-D-glucosamine | cytosol_0 | 2.7.8.- | Aliivibrio_sp._A20_bc64__testmultiplegenomes.RAST.CDS.558 | -
rxn08297_c0: diacylglycerol kinase (n-C16:0) | ATP + 1,2-Diacyl-sn-glycerol dihexadecanoyl → ADP + 1,2-dihexadecanoyl-sn-glycerol 3-phosphate | cytosol_0 | 2.7.1.107 | Aliivibrio_sp._A20_bc64__testmultiplegenomes.RAST.CDS.1152 | -
rxn08309_c0: CDP-diacylglycerol synthetase (n-C16:0) | CTP + 1,2-dihexadecanoyl-sn-glycerol 3-phosphate → PPi + H+ + CDP-1,2-dihexadecanoylglycerol | cytosol_0 | 2.7.7.41 | Aliivibrio_sp._A20_bc64__testmultiplegenomes.RAST.CDS.1329 | -
rxn03406_c0: Undecaprenyl-diphospho-N-acetylmuramoyl-(N-acetylglucosamine)- | ATP + NH3 + Undecaprenyl-diphospho-N-acetylmuramoyl-(N-acetylglucosamine)-L-alanyl-D-glutamyl-L-lysyl-D-alanyl-D-alanine → ADP + Phosphate + H+ + Undecaprenyl-diphospho-N-acetylmuramoyl-(N-acetylglucosamine)-L-alanyl-D-glutaminyl-L-lysyl-D-alanyl-D-alanine | cytosol_0 | 6.3.1.2 | Aliivibrio_sp._A20_bc64__testmultiplegenomes.RAST.CDS.630 | -
rxn05398_c0: 11-methyl-3-hydroxy-dodecanoyl-ACP hydro-lyase | 11-methyl-3-hydroxy-dodecanoyl-ACP ⇌ H2O + 11-methyl-trans-dodec-2-enoyl-ACP | cytosol_0 | 4.2.1.0 | Aliivibrio_sp._A20_bc64__testmultiplegenomes.RAST.CDS.2068 or Aliivibrio_sp._A20_bc64__testmultiplegenomes.RAST.CDS.1335 | -
rxn05365_c0: 6-methyl-3-hydroxy-octanoyl-ACP hydro-lyase | 6-methyl-3-hydroxy-octanoyl-ACP ⇌ H2O + 6-methyl-trans-oct-2-enoyl-ACP | cytosol_0 | 4.2.1.0 | Aliivibrio_sp._A20_bc64__testmultiplegenomes.RAST.CDS.2068 | -
rxn13784_c0: RNA transcription | → RNA transcription | cytosol_0 | - | Aliivibrio_sp._A20_bc64__testmultiplegenomes.RAST.CDS.250 and (Aliivibrio_sp._A20_bc64__testmultiplegenomes.RAST.CDS.878 or Aliivibrio_sp._A20_bc64__testmultiplegenomes.RAST.CDS.877) and Aliivibrio_sp._A20_bc64__testmultiplegenomes.RAST.CDS.1600 and Aliivibrio_sp._A20_bc64__testmultiplegenomes.RAST.CDS.1047 and Aliivibrio_sp._A20_bc64__testmultiplegenomes.RAST.CDS.716 and Aliivibrio_sp._A20_bc64__testmultiplegenomes.RAST.CDS.477 and Aliivibrio_sp._A20_bc64__testmultiplegenomes.RAST.CDS.1233 and (Aliivibrio_sp._A20_bc64__testmultiplegenomes.RAST.CDS.877 or Aliivibrio_sp._A20_bc64__testmultiplegenomes.RAST.CDS.878) | -
rxn07976_c0: 3-hydroxyacyl-[acyl-carrier-protein] dehydratase (n-C12:1) | (R)-3-hydroxy-cis-dodec-5-enoyl-[acyl-carrier protein] ⇌ H2O + trans-3-cis-5-dodecenoyl-[acyl-carrier protein] | cytosol_0 | 4.2.1.61 | Aliivibrio_sp._A20_bc64__testmultiplegenomes.RAST.CDS.2068 or Aliivibrio_sp._A20_bc64__testmultiplegenomes.RAST.CDS.1335 | -
rxn08893_c0: murein D,D-carboxypeptidase (murein5p4p) (periplasm) | H2O + two linked disacharide pentapeptide and tetrapeptide murein units (uncrosslinked, middle of chain) ⇌ D-Alanine + two linked disacharide tetrapeptide murein units (uncrosslinked, middle of chain) | cytosol_0 | 3.4.16.4 | Aliivibrio_sp._A20_bc64__testmultiplegenomes.RAST.CDS.260 or Aliivibrio_sp._A20_bc64__testmultiplegenomes.RAST.CDS.2675 | -
rxn08890_c0: murein D,D-carboxypeptidase (murein5px4p) (periplasm) | H2O + two disacharide linked murein units, pentapeptide crosslinked tetrapeptide (A2pm->D-ala) (middle of chain) ⇌ D-Alanine + two disacharide linked murein units, tetrapeptide corsslinked tetrapeptide (A2pm->D-ala) (middle of chain) | cytosol_0 | 3.4.16.4 | Aliivibrio_sp._A20_bc64__testmultiplegenomes.RAST.CDS.2675 or Aliivibrio_sp._A20_bc64__testmultiplegenomes.RAST.CDS.260 | -
rxn07980_c0: 3-hydroxyacyl-[acyl-carrier-protein] dehydratase (n-C18:1) | (R)-3-hydroxy-cis-vacc-11-enoyl-[acyl-carrier protein] ⇌ H2O + trans-3-cis-11-vacceoyl-[acyl-carrier protein] | cytosol_0 | 4.2.1.61 | Aliivibrio_sp._A20_bc64__testmultiplegenomes.RAST.CDS.2068 | -
rxn05381_c0: 14-methyl-3-hydroxy-hexa-decanoyl-ACP hydro-lyase | 14-methyl-3-hydroxy-hexa-decanoyl-ACP ⇌ H2O + 14-methyl-trans-hexa-dec-2-enoyl-ACP | cytosol_0 | 4.2.1.0 | Aliivibrio_sp._A20_bc64__testmultiplegenomes.RAST.CDS.1335 or Aliivibrio_sp._A20_bc64__testmultiplegenomes.RAST.CDS.2068 | -
rxn05735_c0: aldehyde dehydrogenase (aminoacetaldehyde, NAD) | H2O + NAD + Aminoacetaldehyde → NADH + Glycine + 2 H+ | cytosol_0 | - | Aliivibrio_sp._A20_bc64__testmultiplegenomes.RAST.CDS.2309 or Aliivibrio_sp._A20_bc64__testmultiplegenomes.RAST.CDS.1621 | -
rxn01133_c0: Acetyl-CoA:maltose O-acetyltransferase | Acetyl-CoA + Maltose → CoA + Acetyl-maltose | cytosol_0 | 2.3.1.79 | Aliivibrio_sp._A20_bc64__testmultiplegenomes.RAST.CDS.2015 | -
rxn12643_c0: aminopeptidase | H2O + Ala-Leu → L-Alanine + L-Leucine | cytosol_0 | 3.4.13.18 | Aliivibrio_sp._A20_bc64__testmultiplegenomes.RAST.CDS.1323 or Aliivibrio_sp._A20_bc64__testmultiplegenomes.RAST.CDS.1817 or Aliivibrio_sp._A20_bc64__testmultiplegenomes.RAST.CDS.2078 or (Aliivibrio_sp._A20_bc64__testmultiplegenomes.RAST.CDS.1144 or Aliivibrio_sp._A20_bc64__testmultiplegenomes.RAST.CDS.1478) or Aliivibrio_sp._A20_bc64__testmultiplegenomes.RAST.CDS.1817 or Aliivibrio_sp._A20_bc64__testmultiplegenomes.RAST.CDS.112 | -
rxn05406_c0: 15-methyl-3-hydroxy-hexa-decanoyl-ACP hydro-lyase | 15-methyl-3-hydroxy-hexa-decanoyl-ACP ⇌ H2O + 15-methyl-trans-hexa-dec-2-enoyl-ACP | cytosol_0 | 4.2.1.0 | Aliivibrio_sp._A20_bc64__testmultiplegenomes.RAST.CDS.2068 or Aliivibrio_sp._A20_bc64__testmultiplegenomes.RAST.CDS.1335 | -
rxn05251_c0: FACOAL170(anteiso) | ATP + CoA + fa12 → PPi + AMP + fa12coa | cytosol_0 | 6.2.1.3 | Aliivibrio_sp._A20_bc64__testmultiplegenomes.RAST.CDS.1043 or Aliivibrio_sp._A20_bc64__testmultiplegenomes.RAST.CDS.1593 or Aliivibrio_sp._A20_bc64__testmultiplegenomes.RAST.CDS.199 or Aliivibrio_sp._A20_bc64__testmultiplegenomes.RAST.CDS.1035 | -
rxn13782_c0: Protein biosynthesis | → Protein biosynthesis | cytosol_0 | - | (Aliivibrio_sp._A20_bc64__testmultiplegenomes.RAST.CDS.507 and Aliivibrio_sp._A20_bc64__testmultiplegenomes.RAST.CDS.1186 and Aliivibrio_sp._A20_bc64__testmultiplegenomes.RAST.CDS.2194 and Aliivibrio_sp._A20_bc64__testmultiplegenomes.RAST.CDS.484 and Aliivibrio_sp._A20_bc64__testmultiplegenomes.RAST.CDS.497 and Aliivibrio_sp._A20_bc64__testmultiplegenomes.RAST.CDS.1324 and Aliivibrio_sp._A20_bc64__testmultiplegenomes.RAST.CDS.491 and Aliivibrio_sp._A20_bc64__testmultiplegenomes.RAST.CDS.194 and Aliivibrio_sp._A20_bc64__testmultiplegenomes.RAST.CDS.106 and Aliivibrio_sp._A20_bc64__testmultiplegenomes.RAST.CDS.176 and Aliivibrio_sp._A20_bc64__testmultiplegenomes.RAST.CDS.704 and Aliivibrio_sp._A20_bc64__testmultiplegenomes.RAST.CDS.705 and Aliivibrio_sp._A20_bc64__testmultiplegenomes.RAST.CDS.480 and Aliivibrio_sp._A20_bc64__testmultiplegenomes.RAST.CDS.494 and Aliivibrio_sp._A20_bc64__testmultiplegenomes.RAST.CDS.479 and Aliivibrio_sp._A20_bc64__testmultiplegenomes.RAST.CDS.1142 and Aliivibrio_sp._A20_bc64__testmultiplegenomes.RAST.CDS.488 and Aliivibrio_sp._A20_bc64__testmultiplegenomes.RAST.CDS.366 and Aliivibrio_sp._A20_bc64__testmultiplegenomes.RAST.CDS.1706 and Aliivibrio_sp._A20_bc64__testmultiplegenomes.RAST.CDS.2667 and Aliivibrio_sp._A20_bc64__testmultiplegenomes.RAST.CDS.483 and Aliivibrio_sp._A20_bc64__testmultiplegenomes.RAST.CDS.874 and Aliivibrio_sp._A20_bc64__testmultiplegenomes.RAST.CDS.500 and Aliivibrio_sp._A20_bc64__testmultiplegenomes.RAST.CDS.486 and Aliivibrio_sp._A20_bc64__testmultiplegenomes.RAST.CDS.2242 and Aliivibrio_sp._A20_bc64__testmultiplegenomes.RAST.CDS.1012 and Aliivibrio_sp._A20_bc64__testmultiplegenomes.RAST.CDS.2582 and Aliivibrio_sp._A20_bc64__testmultiplegenomes.RAST.CDS.875 and Aliivibrio_sp._A20_bc64__testmultiplegenomes.RAST.CDS.459 and Aliivibrio_sp._A20_bc64__testmultiplegenomes.RAST.CDS.988 and Aliivibrio_sp._A20_bc64__testmultiplegenomes.RAST.CDS.499 and Aliivibrio_sp._A20_bc64__testmultiplegenomes.RAST.CDS.2172 and Aliivibrio_sp._A20_bc64__testmultiplegenomes.RAST.CDS.1578 and Aliivibrio_sp._A20_bc64__testmultiplegenomes.RAST.CDS.501 and Aliivibrio_sp._A20_bc64__testmultiplegenomes.RAST.CDS.460 and Aliivibrio_sp._A20_bc64__testmultiplegenomes.RAST.CDS.485 and Aliivibrio_sp._A20_bc64__testmultiplegenomes.RAST.CDS.1050 and (Aliivibrio_sp._A20_bc64__testmultiplegenomes.RAST.CDS.481 or Aliivibrio_sp._A20_bc64__testmultiplegenomes.RAST.CDS.46) and Aliivibrio_sp._A20_bc64__testmultiplegenomes.RAST.CDS.1401 and Aliivibrio_sp._A20_bc64__testmultiplegenomes.RAST.CDS.2463 and Aliivibrio_sp._A20_bc64__testmultiplegenomes.RAST.CDS.506 and Aliivibrio_sp._A20_bc64__testmultiplegenomes.RAST.CDS.179 and (Aliivibrio_sp._A20_bc64__testmultiplegenomes.RAST.CDS.47 or Aliivibrio_sp._A20_bc64__testmultiplegenomes.RAST.CDS.1025) and Aliivibrio_sp._A20_bc64__testmultiplegenomes.RAST.CDS.604 and Aliivibrio_sp._A20_bc64__testmultiplegenomes.RAST.CDS.752 and Aliivibrio_sp._A20_bc64__testmultiplegenomes.RAST.CDS.478 and Aliivibrio_sp._A20_bc64__testmultiplegenomes.RAST.CDS.493 and Aliivibrio_sp._A20_bc64__testmultiplegenomes.RAST.CDS.492 and Aliivibrio_sp._A20_bc64__testmultiplegenomes.RAST.CDS.987 and Aliivibrio_sp._A20_bc64__testmultiplegenomes.RAST.CDS.1548 and Aliivibrio_sp._A20_bc64__testmultiplegenomes.RAST.CDS.1559 and Aliivibrio_sp._A20_bc64__testmultiplegenomes.RAST.CDS.267 and Aliivibrio_sp._A20_bc64__testmultiplegenomes.RAST.CDS.487 and Aliivibrio_sp._A20_bc64__testmultiplegenomes.RAST.CDS.2506 and Aliivibrio_sp._A20_bc64__testmultiplegenomes.RAST.CDS.495 and Aliivibrio_sp._A20_bc64__testmultiplegenomes.RAST.CDS.270 and Aliivibrio_sp._A20_bc64__testmultiplegenomes.RAST.CDS.503 and Aliivibrio_sp._A20_bc64__testmultiplegenomes.RAST.CDS.498 and Aliivibrio_sp._A20_bc64__testmultiplegenomes.RAST.CDS.245 and Aliivibrio_sp._A20_bc64__testmultiplegenomes.RAST.CDS.489 and Aliivibrio_sp._A20_bc64__testmultiplegenomes.RAST.CDS.490 and Aliivibrio_sp._A20_bc64__testmultiplegenomes.RAST.CDS.985 and Aliivibrio_sp._A20_bc64__testmultiplegenomes.RAST.CDS.496 and Aliivibrio_sp._A20_bc64__testmultiplegenomes.RAST.CDS.476 and Aliivibrio_sp._A20_bc64__testmultiplegenomes.RAST.CDS.367 and Aliivibrio_sp._A20_bc64__testmultiplegenomes.RAST.CDS.605 and Aliivibrio_sp._A20_bc64__testmultiplegenomes.RAST.CDS.502 and Aliivibrio_sp._A20_bc64__testmultiplegenomes.RAST.CDS.2192 and Aliivibrio_sp._A20_bc64__testmultiplegenomes.RAST.CDS.2171 and Aliivibrio_sp._A20_bc64__testmultiplegenomes.RAST.CDS.2191 and Aliivibrio_sp._A20_bc64__testmultiplegenomes.RAST.CDS.715) or (Aliivibrio_sp._A20_bc64__testmultiplegenomes.RAST.CDS.1341 or Aliivibrio_sp._A20_bc64__testmultiplegenomes.RAST.CDS.1342) or Aliivibrio_sp._A20_bc64__testmultiplegenomes.RAST.CDS.2559 or Aliivibrio_sp._A20_bc64__testmultiplegenomes.RAST.CDS.873 or Aliivibrio_sp._A20_bc64__testmultiplegenomes.RAST.CDS.876 | -
rxn08442_c0: fatty-acid-CoA thioesterase (tetradecenoate) | H2O + Tetradecenoyl-CoA → CoA + 2 H+ + tetradecenoate | cytosol_0 | - | Aliivibrio_sp._A20_bc64__testmultiplegenomes.RAST.CDS.1733 | -
rxn07978_c0: 3-hydroxyacyl-[acyl-carrier-protein] dehydratase (n-C16:1) | (R)-3-hydroxy-cis-palm-9-eoyl-[acyl-carrier protein] ⇌ H2O + trans-3-cis-9-palmitoleoyl-[acyl-carrier protein] | cytosol_0 | 4.2.1.61 | Aliivibrio_sp._A20_bc64__testmultiplegenomes.RAST.CDS.2068 | -
rxn05734_c0: aldehyde dehydrogenase (glyoxylate, NAD) | H2O + NAD + Glyoxalate ⇌ NADH + 2 H+ + Oxalate | cytosol_0 | - | Aliivibrio_sp._A20_bc64__testmultiplegenomes.RAST.CDS.1621 or Aliivibrio_sp._A20_bc64__testmultiplegenomes.RAST.CDS.2309 | -
rxn08073_c0: N-Acetyl-D-glucosamine(anhydrous)N-Acetylmuramyl-tripeptide amidase | H2O + N-Acetyl-D-glucosamine(anhydrous)N-Acetylmuramyl-tripeptide ⇌ L-alanine-D-glutamate-meso-2,6-diaminoheptanedioate + N-Acetyl-D-glucosamine(anhydrous)N-Acetylmuramic acid | cytosol_0 | - | Aliivibrio_sp._A20_bc64__testmultiplegenomes.RAST.CDS.329 or Aliivibrio_sp._A20_bc64__testmultiplegenomes.RAST.CDS.970 | -
rxn08123_c0: anhydrous-N-Acetylmuramyl-tripeptide amidase | H2O + 1,6-anhydrous-N-Acetylmuramyl-tripeptide ⇌ L-alanine-D-glutamate-meso-2,6-diaminoheptanedioate + 1,6-anhydrous-N-Acetylmuramate | cytosol_0 | - | Aliivibrio_sp._A20_bc64__testmultiplegenomes.RAST.CDS.329 or Aliivibrio_sp._A20_bc64__testmultiplegenomes.RAST.CDS.970 | -
rxn08136_c0: 1,6-anhydrous-N-Acetylmuramate kinase | H2O + ATP + 1,6-anhydrous-N-Acetylmuramate → ADP + MurNAc 6-phosphate | cytosol_0 | - | Aliivibrio_sp._A20_bc64__testmultiplegenomes.RAST.CDS.3562 | -
rxn08124_c0: anhydrous-N-Acetylmuramyl-tetrapeptide amidase | H2O + 1,6-anhydrous-N-Acetylmuramyl-tetrapeptide ⇌ L-alanine-D-glutamate-meso-2,6-diaminoheptanedioate-D-alanine + 1,6-anhydrous-N-Acetylmuramate | cytosol_0 | - | Aliivibrio_sp._A20_bc64__testmultiplegenomes.RAST.CDS.329 or Aliivibrio_sp._A20_bc64__testmultiplegenomes.RAST.CDS.970 | -
rxn09360_c0: UDP-N-acetylmuramate:L-alanyl-gamma-D-glutamyl-meso-diaminopimelate-D-alanine ligase | ATP + UDP-MurNAc + L-alanine-D-glutamate-meso-2,6-diaminoheptanedioate-D-alanine → ADP + Phosphate + H+ + UDP-N-acetylmuramoyl-L-alanyl-D-gamma-glutamyl-meso-2,6-diaminopimelate-D-alanine | cytosol_0 | - | Aliivibrio_sp._A20_bc64__testmultiplegenomes.RAST.CDS.474 | -
rxn10258_c0: isohexadecanoyl-Diacylglycerol kinase | ATP + 1,2-Diisohexadecanoyl-sn-glycerol → ADP + 1,2-diisohexadecanoyl-sn-glycerol 3-phosphate | cytosol_0 | 2.7.1.107 | Aliivibrio_sp._A20_bc64__testmultiplegenomes.RAST.CDS.1152 | -
rxn10225_c0: isohexadecanoyl-phosphatidate cytidylyltransferase | CTP + 1,2-diisohexadecanoyl-sn-glycerol 3-phosphate → PPi + H+ + CDP-1,2-diisohexadecanoylglycerol | cytosol_0 | 2.7.7.41 | Aliivibrio_sp._A20_bc64__testmultiplegenomes.RAST.CDS.1329 | -
rxn08847_c0: Lysophospholipase L2 (2-acylglycerophosphoglycerol, n-C14:1) | H2O + 2-Acyl-sn-glycero-3-phosphoglycerol tetradec-7-enoyl → H+ + Glycerophosphoglycerol + tetradecenoate | cytosol_0 | 3.1.1.5 | (Aliivibrio_sp._A20_bc64__testmultiplegenomes.RAST.CDS.2737 or Aliivibrio_sp._A20_bc64__testmultiplegenomes.RAST.CDS.2778) or (Aliivibrio_sp._A20_bc64__testmultiplegenomes.RAST.CDS.813 or Aliivibrio_sp._A20_bc64__testmultiplegenomes.RAST.CDS.2336) | -
rxn08299_c0: diacylglycerol kinase (n-C18:0) | ATP + 1,2-Diacyl-sn-glycerol dioctadecanoyl → ADP + 1,2-dioctadecanoyl-sn-glycerol 3-phosphate | cytosol_0 | 2.7.1.107 | Aliivibrio_sp._A20_bc64__testmultiplegenomes.RAST.CDS.1152 | -
rxn08311_c0: CDP-diacylglycerol synthetase (n-C18:0) | CTP + 1,2-dioctadecanoyl-sn-glycerol 3-phosphate → PPi + H+ + CDP-1,2-dioctadecanoylglycerol | cytosol_0 | 2.7.7.41 | Aliivibrio_sp._A20_bc64__testmultiplegenomes.RAST.CDS.1329 | -
rxn01103_c0: 3-Phospho-D-glyceroyl phosphate phosphohydrolase | H2O + 1,3-Bisphospho-D-glycerate → Phosphate + H+ + 3-Phosphoglycerate | cytosol_0 | 3.6.1.7 | Aliivibrio_sp._A20_bc64__testmultiplegenomes.RAST.CDS.1829 | -
rxn05402_c0: 13-methyl-3-hydroxy-tetra-decanoyl-ACP hydro-lyase | 13-methyl-3-hydroxy-tetra-decanoyl-ACP ⇌ H2O + 13-methyl-trans-tetra-dec-2-enoyl-ACP | cytosol_0 | 4.2.1.0 | Aliivibrio_sp._A20_bc64__testmultiplegenomes.RAST.CDS.2068 | -
rxn10253_c0: isoheptadecanoyl-Diacylglycerol kinase | ATP + 1,2-Diisoheptadecanoyl-sn-glycerol ⇌ ADP + 1,2-diisoheptadecanoyl-sn-glycerol 3-phosphate | cytosol_0 | 2.7.1.107 | Aliivibrio_sp._A20_bc64__testmultiplegenomes.RAST.CDS.1152 | -
rxn10220_c0: isoheptadecanoyl-phosphatidate cytidylyltransferase | CTP + 1,2-diisoheptadecanoyl-sn-glycerol 3-phosphate → PPi + H+ + CDP-1,2-diisoheptadecanoylglycerol | cytosol_0 | 2.7.7.41 | Aliivibrio_sp._A20_bc64__testmultiplegenomes.RAST.CDS.1329 | -
rxn07979_c0: 3-hydroxyacyl-[acyl-carrier-protein] dehydratase (n-C18:0) | R-3-Hydroxyoctadecanoyl-acyl-carrierprotein- ⇌ H2O + trans-octadec-2-enoyl-[acyl-carrier protein] | cytosol_0 | 4.2.1.61 | Aliivibrio_sp._A20_bc64__testmultiplegenomes.RAST.CDS.1335 | -
rxn05373_c0: 10-methyl-3-hydroxy-dodecanoyl-ACP hydro-lyase | 10-methyl-3-hydroxy-dodecanoyl-ACP ⇌ H2O + 10-methyl-trans-dodec-2-enoyl-ACP | cytosol_0 | 4.2.1.0 | Aliivibrio_sp._A20_bc64__testmultiplegenomes.RAST.CDS.1335 or Aliivibrio_sp._A20_bc64__testmultiplegenomes.RAST.CDS.2068 | -
rxn05460_c0: 3-Oxooctodecanoyl-ACP:malonyl-[acyl-carrier-protein] C-acyltransferase (decarboxylating) | hexadecanoyl-acp + Malonyl-acyl-carrierprotein- → CO2 + ACP + 3-Oxooctodecanoyl-ACP | cytosol_0 | 2.3.1.0 | Aliivibrio_sp._A20_bc64__testmultiplegenomes.RAST.CDS.1601 or Aliivibrio_sp._A20_bc64__testmultiplegenomes.RAST.CDS.1565 or Aliivibrio_sp._A20_bc64__testmultiplegenomes.RAST.CDS.2564 or Aliivibrio_sp._A20_bc64__testmultiplegenomes.RAST.CDS.2577 | -
rxn05461_c0: 3-Hydroxyoctodecanoyl-ACP:NADP+ oxidoreductase | NADPH + H+ + 3-Oxooctodecanoyl-ACP ⇌ NADP + 3-Hydroxyoctodecanoyl-ACP | cytosol_0 | 1.1.1.0 | Aliivibrio_sp._A20_bc64__testmultiplegenomes.RAST.CDS.1563 | -
rxn05462_c0: trans-Octodec-2-enoyl-ACP hydro-lyase | 3-Hydroxyoctodecanoyl-ACP ⇌ H2O + trans-Octodec-2-enoyl-ACP | cytosol_0 | 4.2.1.0 | Aliivibrio_sp._A20_bc64__testmultiplegenomes.RAST.CDS.1335 | -
rxn10313_c0: isopentadecanoyl-lipoteichoic acid synthesis (n=24), linked, N-acetylglucosamine substituted | 24 UDP-N-acetylglucosamine + Isopentadecanoyllipoteichoic acid (n=24), linked, unsubstituted ⇌ 24 UDP + Isopentadecanoyllipoteichoic acid (n=24), linked, N-acetyl-D-glucosamine | cytosol_0 | 2.7.8.- | Aliivibrio_sp._A20_bc64__testmultiplegenomes.RAST.CDS.558 | -
rxn04132_c0: rxn04132 | H2O + 5-Hydroxyisourate → CO2 + H+ + (R)-Allantoin | cytosol_0 | - | unknown gene | -
rxn03990_c0: nitric oxide, NAD(P)H2:oxygen oxidoreductase | NADH + 2 O2 + 2 NO → NAD + H+ + 2 Nitrate | cytosol_0 | 1.14.12.17 | Aliivibrio_sp._A20_bc64__testmultiplegenomes.RAST.CDS.980 | -
rxn10257_c0: anteisopentadecanoyl-Diacylglycerol kinase | ATP + 1,2-Dianteisopentadecanoyl-sn-glycerol ⇌ ADP + 1,2-dianteisopentadecanoyl-sn-glycerol 3-phosphate | cytosol_0 | 2.7.1.107 | Aliivibrio_sp._A20_bc64__testmultiplegenomes.RAST.CDS.1152 | -
rxn10224_c0: anteisopentadecanoyl-phosphatidate cytidylyltransferase | CTP + 1,2-dianteisopentadecanoyl-sn-glycerol 3-phosphate → PPi + H+ + CDP-1,2-dianteisopentadecanoylglycerol | cytosol_0 | 2.7.7.41 | Aliivibrio_sp._A20_bc64__testmultiplegenomes.RAST.CDS.1329 | -
rxn05394_c0: 9-methyl-3-hydroxy-decanoyl-ACP hydro-lyase | 9-methyl-3-hydroxy-decanoyl-ACP ⇌ H2O + 9-methyl-trans-dec-2-enoyl-ACP | cytosol_0 | 4.2.1.0 | Aliivibrio_sp._A20_bc64__testmultiplegenomes.RAST.CDS.2068 | -
rxn08840_c0: Lysophospholipase L2 (2-acylglycerophosphoethanolamine, n-C14:1) | H2O + 2-Acyl-sn-glycero-3-phosphoethanolamine tetradec-7-enoyl → H+ + Glycerophosphoethanolamine + tetradecenoate | cytosol_0 | 3.1.1.5 | (Aliivibrio_sp._A20_bc64__testmultiplegenomes.RAST.CDS.2778 or Aliivibrio_sp._A20_bc64__testmultiplegenomes.RAST.CDS.2737) or (Aliivibrio_sp._A20_bc64__testmultiplegenomes.RAST.CDS.813 or Aliivibrio_sp._A20_bc64__testmultiplegenomes.RAST.CDS.2336) | -
rxn05247_c0: FACOAL140(ISO) | ATP + CoA + fa1 → PPi + AMP + fa1coa | cytosol_0 | 6.2.1.3 | Aliivibrio_sp._A20_bc64__testmultiplegenomes.RAST.CDS.1043 or Aliivibrio_sp._A20_bc64__testmultiplegenomes.RAST.CDS.1593 or Aliivibrio_sp._A20_bc64__testmultiplegenomes.RAST.CDS.1035 or Aliivibrio_sp._A20_bc64__testmultiplegenomes.RAST.CDS.199 | -
rxn03991_c0: nitric oxide, NADPH2:oxygen oxidoreductase | NADPH + 2 O2 + 2 NO → NADP + H+ + 2 Nitrate | cytosol_0 | 1.14.12.17 | Aliivibrio_sp._A20_bc64__testmultiplegenomes.RAST.CDS.980 | -
rxn03892_c0: PPTT | Isopentenyldiphosphate + pendp → PPi + H+ + all-trans-Hexaprenyl diphosphate | cytosol_0 | 2.5.1.-, 2.5.1.33 | Aliivibrio_sp._A20_bc64__testmultiplegenomes.RAST.CDS.461 | -
rxn03891_c0: trans-hexaprenyltranstransferase | Isopentenyldiphosphate + all-trans-Hexaprenyl diphosphate → PPi + H+ + all-trans-Heptaprenyl diphosphate | cytosol_0 | 2.5.1.-, 2.5.1.30 | Aliivibrio_sp._A20_bc64__testmultiplegenomes.RAST.CDS.461 | -
rxn05252_c0: FACOAL170(ISO) | ATP + CoA + fa11 → PPi + AMP + fa11coa | cytosol_0 | 6.2.1.3 | Aliivibrio_sp._A20_bc64__testmultiplegenomes.RAST.CDS.1593 or Aliivibrio_sp._A20_bc64__testmultiplegenomes.RAST.CDS.1043 or Aliivibrio_sp._A20_bc64__testmultiplegenomes.RAST.CDS.199 or Aliivibrio_sp._A20_bc64__testmultiplegenomes.RAST.CDS.1035 | -
rxn05361_c0: 4-methyl-3-hydroxy-hexanoyl-ACP hydro-lyase | 4-methyl-3-hydroxy-hexanoyl-ACP ⇌ H2O + 4-methyl-trans-hex-2-enoyl-ACP | cytosol_0 | 4.2.1.0 | Aliivibrio_sp._A20_bc64__testmultiplegenomes.RAST.CDS.1335 or Aliivibrio_sp._A20_bc64__testmultiplegenomes.RAST.CDS.2068 | -
rxn10309_c0: stearoyl-lipoteichoic acid synthesis (n=24), linked, N-acetylglucosamine substituted | 24 UDP-N-acetylglucosamine + Stearoyllipoteichoic acid (n=24), linked, unsubstituted ⇌ 24 UDP + Stearoyllipoteichoic acid (n=24), linked, N-acetyl-D-glucosamine | cytosol_0 | 2.7.8.- | Aliivibrio_sp._A20_bc64__testmultiplegenomes.RAST.CDS.558 | -
rxn05249_c0: FACOAL150(ISO) | ATP + CoA + fa3 → PPi + AMP + fa3coa | cytosol_0 | 6.2.1.3 | Aliivibrio_sp._A20_bc64__testmultiplegenomes.RAST.CDS.1043 or Aliivibrio_sp._A20_bc64__testmultiplegenomes.RAST.CDS.1593 or Aliivibrio_sp._A20_bc64__testmultiplegenomes.RAST.CDS.199 or Aliivibrio_sp._A20_bc64__testmultiplegenomes.RAST.CDS.1035 | -
rxn10315_c0: isohexadecanoyl-lipoteichoic acid synthesis (n=24), linked, N-acetylglucosamine substituted | 24 UDP-N-acetylglucosamine + Isohexadecanoyllipoteichoic acid (n=24), linked, unsubstituted ⇌ 24 UDP + Isohexadecanoyllipoteichoic acid (n=24), linked, N-acetyl-D-glucosamine | cytosol_0 | 2.7.8.- | Aliivibrio_sp._A20_bc64__testmultiplegenomes.RAST.CDS.558 | -
rxn08819_c0: Lysophospholipase L2 (2-acylglycerophosphotidate, n-C14:1) | H2O + 2-tetradec-7-enoyl-sn-glycerol 3-phosphate → 2 H+ + Glycerol-3-phosphate + tetradecenoate | cytosol_0 | 3.1.1.5 | (Aliivibrio_sp._A20_bc64__testmultiplegenomes.RAST.CDS.2737 or Aliivibrio_sp._A20_bc64__testmultiplegenomes.RAST.CDS.2778) or (Aliivibrio_sp._A20_bc64__testmultiplegenomes.RAST.CDS.813 or Aliivibrio_sp._A20_bc64__testmultiplegenomes.RAST.CDS.2336) | -
rxn08898_c0: murein D,D-endopeptidase (murein4px4px4p) (periplasm) | H2O + three disacharide linked murein units (tetrapeptide crosslinked tetrapeptide (A2pm->D-ala) & tetrapeptide corsslinked tetrapeptide (A2pm->D-ala)) (middle of chain) ⇌ three disacharide linked murein units (tetrapeptide crosslinked tetrapeptide (A2pm->D-ala), one uncrosslinked tetrapaptide) (middle of chain) | cytosol_0 | - | Aliivibrio_sp._A20_bc64__testmultiplegenomes.RAST.CDS.260 or Aliivibrio_sp._A20_bc64__testmultiplegenomes.RAST.CDS.2675 | -
rxn08294_c0: diacylglycerol kinase (n-C12:0) | ATP + 1,2-Diacyl-sn-glycerol didodecanoyl → ADP + 1,2-didodecanoyl-sn-glycerol 3-phosphate | cytosol_0 | 2.7.1.107 | Aliivibrio_sp._A20_bc64__testmultiplegenomes.RAST.CDS.1152 | -
rxn08306_c0: CDP-diacylglycerol synthetase (n-C12:0) | CTP + 1,2-didodecanoyl-sn-glycerol 3-phosphate → PPi + H+ + CDP-1,2-didodecanoylglycerol | cytosol_0 | 2.7.7.41 | Aliivibrio_sp._A20_bc64__testmultiplegenomes.RAST.CDS.1329 | -
rxn09012_c0: nucleoside-triphosphatase (XTP) | H2O + XTP → Phosphate + H+ + XDP | cytosol_0 | 3.6.1.-, 3.6.1.15 | Aliivibrio_sp._A20_bc64__testmultiplegenomes.RAST.CDS.168 | -
rxn08667_c0: Gp4G hydrolase | H2O + GppppG ⇌ 2 GDP | cytosol_0 | - | Aliivibrio_sp._A20_bc64__testmultiplegenomes.RAST.CDS.454 | -
rxn03409_c0: Undecaprenyl-diphospho-N-acetylmuramoyl-(N-acetylglucosamine)- | ATP + NH3 + Undecaprenyl-diphospho-N-acetylmuramoyl--N-acetylglucosamine-L-ala-D-glu-meso-2-6-diaminopimeloyl-D-ala-D-ala → ADP + Phosphate + H+ + Undecaprenyl-diphospho-N-acetylmuramoyl-(N-acetylglucosamine)-L-alanyl-D-glutaminyl-meso-2,6-diaminopimeloyl-D-alanyl-D-alanine | cytosol_0 | 6.3.1.2 | Aliivibrio_sp._A20_bc64__testmultiplegenomes.RAST.CDS.630 | -
rxn04133_c0: rxn04133 | H2O + 5-Hydroxyisourate → CO2 + H+ + Allantoin | cytosol_0 | - | unknown gene | -
rxn08942_c0: Maltodextrin phosphorylase (maltohexaose) | Phosphate + Maltohexaose ⇌ Glucose-1-phosphate + Maltopentaose | cytosol_0 | - | Aliivibrio_sp._A20_bc64__testmultiplegenomes.RAST.CDS.3837 | -
rxn08941_c0: Maltodextrin phosphorylase (maltopentaose) | Phosphate + Maltopentaose ⇌ Glucose-1-phosphate + Maltotetraose | cytosol_0 | - | Aliivibrio_sp._A20_bc64__testmultiplegenomes.RAST.CDS.3837 | -
rxn07977_c0: 3-hydroxyacyl-[acyl-carrier-protein] dehydratase (n-C14:1) | (R)-3-hydroxy-cis-myristol-7-eoyl-[acyl-carrier protein] ⇌ H2O + trans-3-cis-7-myristoleoyl-[acyl-carrier protein] | cytosol_0 | 4.2.1.61 | Aliivibrio_sp._A20_bc64__testmultiplegenomes.RAST.CDS.1335 or Aliivibrio_sp._A20_bc64__testmultiplegenomes.RAST.CDS.2068 | -
rxn10308_c0: myristoyl-lipoteichoic acid synthesis (n=24), linked, N-acetylglucosamine substituted | 24 UDP-N-acetylglucosamine + Myristoyllipoteichoic acid (n=24), linked, unsubstituted ⇌ 24 UDP + Myristoyllipoteichoic acid (n=24), linked, N-acetyl-D-glucosamine | cytosol_0 | 2.7.8.- | Aliivibrio_sp._A20_bc64__testmultiplegenomes.RAST.CDS.558 | -
rxn00950_c0: Cystathionine L-homocysteine-lyase (deaminating) | H2O + Cystathionine → NH3 + Pyruvate + Homocysteine | cytosol_0 | 4.4.1.8 | Aliivibrio_sp._A20_bc64__testmultiplegenomes.RAST.CDS.2221 | -
rxn00460_c0: UTP pyruvate 2 O phosphotransferase | Pyruvate + UTP → UDP + Phosphoenolpyruvate + H+ | cytosol_0 | 2.7.1.40 | Aliivibrio_sp._A20_bc64__testmultiplegenomes.RAST.CDS.3570 or Aliivibrio_sp._A20_bc64__testmultiplegenomes.RAST.CDS.1041 or Aliivibrio_sp._A20_bc64__testmultiplegenomes.RAST.CDS.3569 | -
rxn00411_c0: CTP pyruvate 2 O phosphotransferase | Pyruvate + CTP → Phosphoenolpyruvate + H+ + CDP | cytosol_0 | 2.7.1.40 | Aliivibrio_sp._A20_bc64__testmultiplegenomes.RAST.CDS.3569 or Aliivibrio_sp._A20_bc64__testmultiplegenomes.RAST.CDS.1041 or Aliivibrio_sp._A20_bc64__testmultiplegenomes.RAST.CDS.3570 | -
rxn08131_c0: 4-amino-2-methyl-5-phosphomethylpyrimidine synthetase | H2O + NAD + AIR ⇌ NADH + 2 Formate + 4 H+ + 4-Amino-5-phosphomethyl-2-methylpyrimidine | cytosol_0 | - | Aliivibrio_sp._A20_bc64__testmultiplegenomes.RAST.CDS.689 | -
rxn10255_c0: isotetradecanoyl-Diacylglycerol kinase | ATP + 1,2-Diisotetradecanoyl-sn-glycerol ⇌ ADP + 1,2-diisotetradecanoyl-sn-glycerol 3-phosphate | cytosol_0 | 2.7.1.107 | Aliivibrio_sp._A20_bc64__testmultiplegenomes.RAST.CDS.1152 | -
rxn10222_c0: isotetradecanoyl-phosphatidate cytidylyltransferase | CTP + 1,2-diisotetradecanoyl-sn-glycerol 3-phosphate → PPi + H+ + CDP-1,2-diisotetradecanoylglycerol | cytosol_0 | 2.7.7.41 | Aliivibrio_sp._A20_bc64__testmultiplegenomes.RAST.CDS.1329 | -
rxn10312_c0: isotetradecanoyl-lipoteichoic acid synthesis (n=24), linked, N-acetylglucosamine substituted | 24 UDP-N-acetylglucosamine + Isotetradecanoyllipoteichoic acid (n=24), linked, unsubstituted ⇌ 24 UDP + Isotetradecanoyllipoteichoic acid (n=24), linked, N-acetyl-D-glucosamine | cytosol_0 | 2.7.8.- | Aliivibrio_sp._A20_bc64__testmultiplegenomes.RAST.CDS.558 | -
rxn09014_c0: Nucleoside triphosphate pyrophosphorylase (dttp) | H2O + TTP → PPi + 2 H+ + dTMP | cytosol_0 | 3.6.1.- | Aliivibrio_sp._A20_bc64__testmultiplegenomes.RAST.CDS.1243 | -
rxn00014_c0: Ferrocytochrome-c:hydrogen-peroxide oxidoreductase | 2 H2O + 2 Cytochrome c3+ → H2O2 + 2 H+ + 2 Cytochrome c2+ | cytosol_0 | 1.11.1.5 | Aliivibrio_sp._A20_bc64__testmultiplegenomes.RAST.CDS.3045 | -
rxn08295_c0: diacylglycerol kinase (n-C14:0) | ATP + 1,2-Diacyl-sn-glycerol ditetradecanoyl → ADP + 1,2-ditetradecanoyl-sn-glycerol 3-phosphate | cytosol_0 | 2.7.1.107 | Aliivibrio_sp._A20_bc64__testmultiplegenomes.RAST.CDS.1152 | -
rxn03194_c0: (S)-2-Aceto-2-hydroxybutanoate pyruvate-lyase (carboxylating) | 2-Oxobutyrate + 2-Hydroxyethyl-ThPP ⇌ TPP + 2-Aceto-2-hydroxybutanoate | cytosol_0 | 2.2.1.6 | (Aliivibrio_sp._A20_bc64__testmultiplegenomes.RAST.CDS.1036 or Aliivibrio_sp._A20_bc64__testmultiplegenomes.RAST.CDS.738) and (Aliivibrio_sp._A20_bc64__testmultiplegenomes.RAST.CDS.1037 or Aliivibrio_sp._A20_bc64__testmultiplegenomes.RAST.CDS.737) | -
rxn08129_c0: Amylomaltase (maltohexaose) | Maltose + Maltohexaose ⇌ D-Glucose + Maltoheptaose | cytosol_0 | 2.4.1.25 | Aliivibrio_sp._A20_bc64__testmultiplegenomes.RAST.CDS.3836 | -
rxn11663_c0: 4-(phosphonooxy)threonine:NAD oxidoreductase | NAD + 4-(Phosphonooxy)-threonine → NADH + CO2 + 3-Amino-2-oxopropyl phosphate | cytosol_0 | 1.1.1.262 | Aliivibrio_sp._A20_bc64__testmultiplegenomes.RAST.CDS.452 | -
rxn08298_c0: diacylglycerol kinase (n-C16:1) | ATP + 1,2-Diacyl-sn-glycerol dihexadec-9-enoyl → ADP + 1,2-dihexadec-9-enoyl-sn-glycerol 3-phosphate | cytosol_0 | 2.7.1.107 | Aliivibrio_sp._A20_bc64__testmultiplegenomes.RAST.CDS.1152 | -
rxn08310_c0: CDP-diacylglycerol synthetase (n-C16:1) | CTP + 1,2-dihexadec-9-enoyl-sn-glycerol 3-phosphate → PPi + H+ + CDP-1,2-dihexadec-9-enoylglycerol | cytosol_0 | 2.7.7.41 | Aliivibrio_sp._A20_bc64__testmultiplegenomes.RAST.CDS.1329 | -
rxn42230_c0 | 2 ATP + Reduced-Flavoproteins + 2 Cbi(II) ⇌ 3 H+ + 2 Triphosphate + 2 Adenosyl cobinamide + Oxidized-Flavoproteins | cytosol_0 | 2.5.1.17 | Aliivibrio_sp._A20_bc64__testmultiplegenomes.RAST.CDS.2987 or (Aliivibrio_sp._A20_bc64__testmultiplegenomes.RAST.CDS.1552 or Aliivibrio_sp._A20_bc64__testmultiplegenomes.RAST.CDS.2842) | -
rxn00106_c0: Triphosphate phosphohydrolase | H2O + Triphosphate → Phosphate + PPi + 2 H+ | cytosol_0 | 3.6.1.1, 3.6.1.25 | Aliivibrio_sp._A20_bc64__testmultiplegenomes.RAST.CDS.1062 | -
rxn10052_c0: adenylate kinase (Inorganic triphosphate) | AMP + Triphosphate ⇌ ADP + PPi | cytosol_0 | - | Aliivibrio_sp._A20_bc64__testmultiplegenomes.RAST.CDS.2630 | -
rxn23589_c0: RXN-13329 | NH3 + Glyoxalate → H2O + Iminoglycine | cytosol_0 | - | unknown gene | -
rxn08502_e0: enterobactin Fe(III) binding (spontaneous) | Enterobactin + fe3 → Fe-enterochlin | extracellular_0 | - | unknown gene | -
rxn06991_c0: (E)-4-hydroxy-3-methylbut-2-en-1-yl-diphosphate:protein-disulfide | 2-C-methyl-D-erythritol2-4-cyclodiphosphate + Protein dithiol → 1-Hydroxy-2-methyl-2-butenyl 4-diphosphate + Protein disulfide + H2O | cytosol_0 | 1.17.4.3 | unknown gene | -
rxn08708_c0: LPS heptose kinase I (LPS core synthesis) | heptosyl-heptosyl-kdo2-lipidA + ATP → ADP + 4 H+ + phospho-heptosyl-heptosyl-kdo2-lipidA | cytosol_0 | - | unknown gene | -
rxn08712_c0: heptosyltransferase III (LPS core synthesis) | ADP-L-glycero-D-manno-heptose + phospho-heptosyl-heptosyl-kdo2-lipidA → heptosyl-phospho-heptosyl-heptosyl-kdo2-lipidA + ADP | cytosol_0 | - | unknown gene | -
rxn08709_c0: LPS heptose kinase II (LPS core synthesis) | ATP + heptosyl-phospho-heptosyl-heptosyl-kdo2-lipidA → phospho-heptosyl-phospho-heptosyl-heptosyl-kdo2-lipidA + H+ + ADP | cytosol_0 | - | unknown gene | -
rxn08954_c0: 3-deoxy-D-manno-octulosonic acid transferase III (LPS core biosynthesis) | CMP-KDO + phospho-heptosyl-phospho-heptosyl-heptosyl-kdo2-lipidA → CMP + H+ + kdo-phospho-heptosyl-phospho-heptosyl-heptosyl-kdo2-lipidA | cytosol_0 | - | unknown gene | -
rxn09225_c0: rhamnosyltransferase I (LPS core biosynthesis) | 4 H+ + kdo-phospho-heptosyl-phospho-heptosyl-heptosyl-kdo2-lipidA + dTDP-rhamnose → inner core oligosaccharide lipid A + dTDP | cytosol_0 | - | unknown gene | -
rxn08618_c0: glucosyltransferase I (LPS core synthesis) | UDP-glucose + inner core oligosaccharide lipid A → 4 H+ + glucosyl-inner core oligosaccharide lipid A + UDP | cytosol_0 | - | unknown gene | -
rxn08583_c0: galactosyltransferase I (LPS core synthesis) | UDP-glucose + glucosyl-inner core oligosaccharide lipid A → galactosyl-glucosyl-inner core oligosaccharide lipid A + UDP | cytosol_0 | - | unknown gene | -
rxn08619_c0: glucosyltransferase II (LPS core synthesis) | galactosyl-glucosyl-inner core oligosaccharide lipid A + UDP-glucose → glucosyl-galactosyl-glucosyl-inner core oligosaccharide lipid A + UDP | cytosol_0 | - | unknown gene | -
rxn08620_c0: glucosyltransferase III (LPS core synthesis) | UDP-glucose + glucosyl-galactosyl-glucosyl-inner core oligosaccharide lipid A → UDP + glucosyl-glucosyl-galactosyl-glucosyl-inner core oligosaccharide lipid A | cytosol_0 | - | unknown gene | -
rxn08713_c0: heptosyltransferase IV (LPS core synthesis) | ADP-L-glycero-D-manno-heptose + glucosyl-glucosyl-galactosyl-glucosyl-inner core oligosaccharide lipid A → core oligosaccharide lipid A + ADP | cytosol_0 | - | unknown gene | -
rxn06672_c0: biotin-carboxyl-carrier-protein:carbon-dioxide ligase (ADP-forming) | ATP + H2CO3 + Holo-[carboxylase] → ADP + Phosphate + H+ + Carboxybiotin-carboxyl-carrier protein | cytosol_0 | 6.3.4.14 | Aliivibrio_sp._A20_bc64__testmultiplegenomes.RAST.CDS.917 and Aliivibrio_sp._A20_bc64__testmultiplegenomes.RAST.CDS.868 and Aliivibrio_sp._A20_bc64__testmultiplegenomes.RAST.CDS.916 | -
rxn06673_c0: Acetyl-CoA:carbon-dioxide ligase (ADP-forming) | Acetyl-CoA + Carboxybiotin-carboxyl-carrier protein → Malonyl-CoA + Holo-[carboxylase] | cytosol_0 | 6.4.1.2 | Aliivibrio_sp._A20_bc64__testmultiplegenomes.RAST.CDS.1606 and Aliivibrio_sp._A20_bc64__testmultiplegenomes.RAST.CDS.1340 | -
rxn08521_c0: reduced riboflavin NAD plus oxidoreductase | NADH + 2 H+ + Riboflavin ⇌ NAD + Reduced riboflavin | cytosol_0 | 1.5.1.30, 1.5.1.41 | Aliivibrio_sp._A20_bc64__testmultiplegenomes.RAST.CDS.662 | -
rxn03976_c0: reduced-riboflavin:NADP+ oxidoreductase | NADP + Reduced riboflavin ⇌ NADPH + 2 H+ + Riboflavin | cytosol_0 | 1.5.1.30, 1.5.1.41 | Aliivibrio_sp._A20_bc64__testmultiplegenomes.RAST.CDS.662 | -